Organism: Daucus carota subsp. Sativus
Source: CarrotCyc enzyme list, placed on PMN pathways by enzyme name (computationally predicted pathway/genome database)

Reaction steps:
1. D-myo-inositol (1,3,4)-trisphosphate + ATP => H+ + D-myo-inositol (1,3,4,6)-tetrakisphosphate + ADP (EC 2.7.1.159)
   enzyme: inositol 1,3,4-triphosphate 6 kinase, encoded by DCAR_008247, DCAR_009542, DCAR_004285, DCAR_012833, DCAR_010529, DCAR_024795
2. D-myo-inositol (1,3,4,6)-tetrakisphosphate + ATP => H+ + D-myo-inositol 1,3,4,5,6-pentakisphosphate + ADP (EC 2.7.1.140)
   no enzyme is linked to this step in the database
3. D-myo-inositol (1,3,4)-trisphosphate + ATP => H+ + D-myo-inositol (1,3,4,5)-tetrakisphosphate + ADP (EC 2.7.1.159)
   enzyme: myo-inositol polyphosphate kinase, encoded by DCAR_008247, DCAR_009542, DCAR_004285, DCAR_012833, DCAR_010529, DCAR_024795
4. D-myo-inositol (1,3,4,5)-tetrakisphosphate + ATP => H+ + D-myo-inositol 1,3,4,5,6-pentakisphosphate + ADP (EC 2.7.1.151)
   no enzyme is linked to this step in the database
5. ATP + D-myo-inositol 1,3,4,5,6-pentakisphosphate => ADP + phytate + H+ (EC 2.7.1.158)
   enzyme: inositol-1,3,4,5,6-pentakisphosphate 2-kinase, encoded by DCAR_008247, DCAR_010531, DCAR_004285, DCAR_017527, DCAR_009967
   follows step 2

Genes (9): DCAR_008247, DCAR_009542, DCAR_004285, DCAR_012833, DCAR_010529, DCAR_024795, DCAR_010531, DCAR_017527, DCAR_009967

This is the pathway 1D-myo-inositol hexakisphosphate biosynthesis V (from Ins(1,3,4)P3)

Identifier: PWY-6554
Synonyms: phytate biosynthesis
Pathway class: Phytate Biosynthesis
Linked pathways: phytate -> inositol diphosphates biosynthesis
Evidence in the reference record: computational

Summary (from the reference record of this pathway):
Summary from MetaCyc: General Background 1D-myo-inositol 1,2,3,4,5,6-hexakisphosphate (phytate, phytic acid) is one of the most prevalent forms of phosphorylated inositols in the eukaryotic cell, with a total concentration of 15-100 μM [PMID 3426614, 1684044, 8435066]. It's cellular distribution is not completely known - some of it is soluble, some is "wall-papered" around membranes, while some is bound to proteins [PMID 9838040]. In plant seeds, large amount of phytate are complexed with cations and deposited as globular inclusions in membrane-bound storage bodies [PMID 15700415]. The compound has been proposed to have a number of signaling roles, including regulation of insulin exocytosis [PMID 9114007], regulation of nuclear mRNA export [PMID 10390371, 10683435], binding of the clathrin assembly proteins AP2 and AP3 [PMID 1849645, 1371119], inhibition of clathrin cage assembly [PMID 7814377, 7829485], and inhibition of serine and threonine protein phosphatases that are thought to regulate L-type Ca2+ channels [PMID 9334307]. About This Pathway In plant cells phytate serves as a storage form of myo-inositol, phosphate and mineral nutrients for utilization during seed germination and seedling growth. It is deposited within single-membrane storage organelles referred to as protein bodies and is usually present as mixed complexes with different cations, including K+, Mg2+, Ca2+, Fe2+, and Zn2+, known as phytin [PMID 11590064, 8744268]. Although phytin only makes up about 1% of the seed weight, it may contain up to 80% of the total seed phosphorus [PMID 15700415]. Phytate is also present in other plant tissues and organs such as pollen, roots, tuber and turions in smaller quantities [PMID 14568069]. One phytate biosynthetic pathway found in plants proceeds from D-myo-inositol (1,4,5)-trisphosphate (produced by phospholipase C) as described in 1D-myo-inositol hexakisphosphate biosynthesis I (from Ins(1,4,5)P3) by a series of successive phosphorylations carried out by only two enzymes. A second, indirect pathway, has been suggested to occur via D-myo-inositol (1,3,4)-trisphosphate. The pathway is indirect because D-myo-inositol (1,3,4)-trisphosphate itself is produced from D-myo-inositol (1,4,5)-trisphosphate (see D-myo-inositol (1,3,4)-trisphosphate biosynthesis). However, once formed, D-myo-inositol (1,3,4)-trisphosphate can be phosphorylated by inositol-tetrakisphosphate 1-kinase [multifunctional] (AT5G16760.1), an enzyme that does not recognize D-myo-inositol (1,4,5)-trisphosphate as substrate [PMID 14568069]. The products of AT5G16760.1 are then phosphorylated further by the same enzymes used in 1D-myo-inositol hexakisphosphate biosynthesis I (from Ins(1,4,5)P3).
